MapMan bin: Protein modification > phosphorylation > TKL protein kinase superfamily > RLCK-VII receptor-like protein kinase families > receptor-like protein kinase (RLCK-VIIb)
Species: Triticum dicoccoides
Database: MapMan bin assignment (PLAZA 5.0)
Identifier: 18.4.1.37.2
Parent bin: Protein modification > phosphorylation > TKL protein kinase superfamily > RLCK-VII receptor-like protein kinase families

Genes assigned to this bin (2):
- LOC119309232 (probable serine/threonine-protein kinase PBL28)
- TRIDC5AG032020
